Glutathione metabolism in Sciurus vulgaris

Class: Sulfur metabolism. Proteins placed by automatic annotation (unreviewed entries).

Member: gamma-glutamyltransferase (EC 2.3.2.2); glutathione gamma-glutamate hydrolase (EC 3.4.19.13); leukotriene-C4 hydrolase (EC 3.4.19.14). Genes: ENSSVLG00005005413.1 (A0A8D2AWF2)
  an N-terminal (5-L-glutamyl)-[peptide] + an alpha-amino acid = 5-L-glutamyl amino acid + an N-terminal L-alpha-aminoacyl-[peptide] [RHEA:23904]
  an S-substituted glutathione + H2O = an S-substituted L-cysteinylglycine + L-glutamate [RHEA:59468]
  glutathione + H2O = L-cysteinylglycine + L-glutamate [RHEA:28807]
  leukotriene C4 + H2O = leukotriene D4 + L-glutamate [RHEA:31563]
  (13R)-S-glutathionyl-(14S)-hydroxy-(4Z,7Z,9E,11E,16Z,19Z)-docosahexaenoate + H2O = (13R)-S-cysteinylglycyl-(14S)-hydroxy-(4Z,7Z,9E,11E,16Z,19Z)-docosahexaenoate + L-glutamate [RHEA:53512]
Member: glutathione gamma-glutamate hydrolase (EC 3.4.19.13). Genes: GGT6 (A0A8D2D2R8)
  glutathione + H2O = L-cysteinylglycine + L-glutamate [RHEA:28807]
  an S-substituted glutathione + H2O = an S-substituted L-cysteinylglycine + L-glutamate [RHEA:59468]
Member: glutathione gamma-glutamate hydrolase (EC 3.4.19.13); gamma-glutamyltransferase (EC 2.3.2.2). Genes: GGT7 (A0A8D2CR42)
  glutathione + H2O = L-cysteinylglycine + L-glutamate [RHEA:28807]
  an S-substituted glutathione + H2O = an S-substituted L-cysteinylglycine + L-glutamate [RHEA:59468]
  an N-terminal (5-L-glutamyl)-[peptide] + an alpha-amino acid = 5-L-glutamyl amino acid + an N-terminal L-alpha-aminoacyl-[peptide] [RHEA:23904]
Member: glutathione gamma-glutamate hydrolase (EC 3.4.19.13); gamma-glutamyltransferase (EC 2.3.2.2); leukotriene-C4 hydrolase (EC 3.4.19.14). Genes: GGT5 (A0A8D2AX15)
  an S-substituted glutathione + H2O = an S-substituted L-cysteinylglycine + L-glutamate [RHEA:59468]
  an N-terminal (5-L-glutamyl)-[peptide] + an alpha-amino acid = 5-L-glutamyl amino acid + an N-terminal L-alpha-aminoacyl-[peptide] [RHEA:23904]
  glutathione + H2O = L-cysteinylglycine + L-glutamate [RHEA:28807]
  leukotriene C4 + H2O = leukotriene D4 + L-glutamate [RHEA:31563]
  S-[(2E,6E,10E)-geranylgeranyl]-L-glutathione + H2O = S-[(2E,6E,10E)-geranylgeranyl]-L-cysteinylglycine + L-glutamate [RHEA:65120]
Member: glutathione gamma-glutamate hydrolase (EC 3.4.19.13); gamma-glutamyltransferase (EC 2.3.2.2); leukotriene-C4 hydrolase (EC 3.4.19.14). Genes: GGT5 (A0A8D2AV25)
  an S-substituted glutathione + H2O = an S-substituted L-cysteinylglycine + L-glutamate [RHEA:59468]
  glutathione + H2O = L-cysteinylglycine + L-glutamate [RHEA:28807]
  an N-terminal (5-L-glutamyl)-[peptide] + an alpha-amino acid = 5-L-glutamyl amino acid + an N-terminal L-alpha-aminoacyl-[peptide] [RHEA:23904]
  leukotriene C4 + H2O = leukotriene D4 + L-glutamate [RHEA:31563]
  S-[(2E,6E,10E)-geranylgeranyl]-L-glutathione + H2O = S-[(2E,6E,10E)-geranylgeranyl]-L-cysteinylglycine + L-glutamate [RHEA:65120]
